CDP-diacylglycerol biosynthesis in Candidatus Nanopelagicus hibericus

Class: Phospholipid metabolism. Proteins placed by automatic annotation (unreviewed entries).

Sub-pathway: CDP-diacylglycerol from sn-glycerol 3-phosphate
Step 3 of 3: phosphatidate cytidylyltransferase (EC 2.7.7.41). Genes: B1s21160_04375 (A0A249KB71)
  a 1,2-diacyl-sn-glycero-3-phosphate + CTP + H(+) = a CDP-1,2-diacyl-sn-glycerol + diphosphate [RHEA:16229]
